Pathway: Glycolysis / Gluconeogenesis - Chenggangzhangella methanolivorans
KEGG pathway cmet00010
Organism: Chenggangzhangella methanolivorans (Prokaryotes > Bacteria > Alphaproteobacteria > Chenggangzhangella)
Genes are placed on KEGG's reference pathway by orthology. The organism may not use every step.
Only part of this genome's gene assignments is listed here.
Class: Metabolism > Carbohydrate metabolism

Glycolysis is the process of converting glucose into pyruvate and generating small amounts of ATP (energy) and NADH (reducing power). It is a central pathway that produces important precursor metabolites: six-carbon compounds of glucose-6P and fructose-6P and three-carbon compounds of glycerone-P, glyceraldehyde-3P, glycerate-3P, phosphoenolpyruvate, and pyruvate. Acetyl-CoA, another important precursor metabolite, is produced by oxidative decarboxylation of pyruvate. When the enzyme genes of this pathway are examined in completely sequenced genomes, the reaction steps of three-carbon compounds from glycerone-P to pyruvate form a conserved core module, which is found in almost all organisms and which sometimes contains operon structures in bacterial genomes. Gluconeogenesis is a synthesis pathway of glucose from noncarbohydrate precursors. It is essentially a reversal of glycolysis with minor variations of alternative paths.

Pyruvate oxidation, pyruvate => acetyl-CoA (module M00307, complete in this genome)
Step 1: Pyruvate + Thiamin diphosphate => 2-(alpha-Hydroxyethyl)thiamine diphosphate. Pyruvate + Thiamin diphosphate <=> 2-(alpha-Hydroxyethyl)thiamine diphosphate + CO2 (R00014, EC 1.2.4.1). Catalysed by pyruvate dehydrogenase E1 component subunit alpha: pdhA (K6K41_26775); pyruvate dehydrogenase E1 component subunit beta: K6K41_26770; pyruvate dehydrogenase E1 component: aceE (K6K41_18950).
Step 2: 2-(alpha-Hydroxyethyl)thiamine diphosphate + Enzyme N6-(lipoyl)lysine <=> [Dihydrolipoyllysine-residue acetyltransferase] S-acetyldihydrolipoyllysine + Thiamin diphosphate (R03270, EC 1.2.4.1). Catalysed by pyruvate dehydrogenase E1 component subunit alpha: pdhA; pyruvate dehydrogenase E1 component subunit beta: K6K41_26770; pyruvate dehydrogenase E1 component: aceE.
Step 3: [Dihydrolipoyllysine-residue acetyltransferase] S-acetyldihydrolipoyllysine <=> Acetyl-CoA + Enzyme N6-(dihydrolipoyl)lysine. Acetyl-CoA + Enzyme N6-(dihydrolipoyl)lysine <=> CoA + [Dihydrolipoyllysine-residue acetyltransferase] S-acetyldihydrolipoyllysine (R02569, EC 2.3.1.12). Catalysed by pyruvate dehydrogenase E2 component (dihydrolipoyllysine-residue acetyltransferase): K6K41_18955, K6K41_26755.
- Alternative to steps 1-3: Pyruvate => Acetyl-CoA. Pyruvate + CoA + NAD+ <=> Acetyl-CoA + CO2 + NADH + H+ (R00209, EC 1.2.1.104). Catalysed by pyruvate dehydrogenase E1 component subunit alpha: pdhA; pyruvate dehydrogenase E1 component subunit beta: K6K41_26770; pyruvate dehydrogenase E1 component: aceE; dihydrolipoyl dehydrogenase: lpdA (K6K41_18960), lpdA (K6K41_26740); pyruvate dehydrogenase E2 component (dihydrolipoyllysine-residue acetyltransferase): K6K41_18955, K6K41_26755.
Step 4: Enzyme N6-(dihydrolipoyl)lysine <=> Enzyme N6-(lipoyl)lysine. Enzyme N6-(dihydrolipoyl)lysine + NAD+ <=> Enzyme N6-(lipoyl)lysine + NADH + H+ (R07618, EC 1.8.1.4). Catalysed by dihydrolipoyl dehydrogenase: lpdA.

Gluconeogenesis, oxaloacetate => fructose-6P (module M00003, partly present)
Step 1: Oxaloacetate => Phosphoenolpyruvate. ATP + Oxaloacetate <=> ADP + Phosphoenolpyruvate + CO2 (R00341, EC 4.1.1.49). Catalysed by phosphoenolpyruvate carboxykinase (ATP): K6K41_06640.
Step 2: Phosphoenolpyruvate <=> 2-Phospho-D-glycerate. Reaction R00658.
Step 3: 2-Phospho-D-glycerate <=> 3-Phospho-D-glycerate (R01518, EC 5.4.2.11). Catalysed by 2,3-bisphosphoglycerate-dependent phosphoglycerate mutase: K6K41_11855, K6K41_21275.
Step 4: 3-Phospho-D-glycerate <=> 3-Phospho-D-glyceroyl phosphate. ATP + 3-Phospho-D-glycerate <=> ADP + 3-Phospho-D-glyceroyl phosphate (R01512, EC 2.7.2.3). Catalysed by phosphoglycerate kinase: K6K41_07965.
Step 5: 3-Phospho-D-glyceroyl phosphate <=> D-Glyceraldehyde 3-phosphate. D-Glyceraldehyde 3-phosphate + Orthophosphate + NAD+ <=> 3-Phospho-D-glyceroyl phosphate + NADH + H+ (R01061, EC 1.2.1.12). Catalysed by glyceraldehyde 3-phosphate dehydrogenase (phosphorylating): gap (K6K41_07955).
Step 6: D-Glyceraldehyde 3-phosphate <=> Glycerone phosphate (R01015, EC 5.3.1.1). Catalysed by triosephosphate isomerase (TIM): tpiA (K6K41_26480).
Step 7: Glycerone phosphate + D-Glyceraldehyde 3-phosphate <=> D-Fructose 1,6-bisphosphate. Reaction R01068.
Step 8: D-Fructose 1,6-bisphosphate => D-Fructose 6-phosphate. D-Fructose 1,6-bisphosphate + H2O <=> D-Fructose 6-phosphate + Orthophosphate (R00762, EC 3.1.3.11). Catalysed by fructose-1,6-bisphosphatase I: K6K41_25425; fructose-1,6-bisphosphatase II / sedoheptulose-1,7-bisphosphatase: glpX (K6K41_25180).

Glycolysis (Embden-Meyerhof pathway), glucose => pyruvate (module M00001, partly present)
Step 1: alpha-D-Glucose => alpha-D-Glucose 6-phosphate. ATP + alpha-D-Glucose <=> ADP + alpha-D-Glucose 6-phosphate (R01786, EC 2.7.1.2). Catalysed by glucokinase: glk (K6K41_16745).
Step 2: alpha-D-Glucose 6-phosphate <=> D-Fructose 6-phosphate. Reaction R13199.
Step 3: D-Fructose 6-phosphate => D-Fructose 1,6-bisphosphate. Reaction R00756 or R05805.
Step 4: D-Fructose 1,6-bisphosphate <=> Glycerone phosphate + D-Glyceraldehyde 3-phosphate. Reaction R01068.
Step 5: Glycerone phosphate <=> D-Glyceraldehyde 3-phosphate. Reaction R01015 (tpiA), as in step 6 of module M00003.
Step 6: D-Glyceraldehyde 3-phosphate <=> 3-Phospho-D-glyceroyl phosphate. Reaction R01061 (gap), as in step 5 of module M00003.
Step 7: 3-Phospho-D-glyceroyl phosphate <=> 3-Phospho-D-glycerate. Reaction R01512 (K6K41_07965), as in step 4 of module M00003.
Step 8: 3-Phospho-D-glycerate <=> 2-Phospho-D-glycerate. Reaction R01518 (K6K41_11855, K6K41_21275), as in step 3 of module M00003.
Step 9: 2-Phospho-D-glycerate <=> Phosphoenolpyruvate. Reaction R00658.
Step 10: Phosphoenolpyruvate => Pyruvate. ATP + Pyruvate <=> ADP + Phosphoenolpyruvate (R00200, EC 2.7.1.40). Catalysed by pyruvate kinase: pyk (K6K41_17635).

Further reactions
- beta-D-Glucose => beta-D-Glucose 6-phosphate. ATP + beta-D-Glucose <=> ADP + beta-D-Glucose 6-phosphate (R01600, EC 2.7.1.2). Catalysed by glucokinase: glk.
- Ethanol <=> Acetaldehyde. Ethanol + NADP+ <=> Acetaldehyde + NADPH + H+ (R00746, EC 1.1.1.2). Catalysed by alcohol dehydrogenase (NADP+): K6K41_26545.
- D-Glucose 1-phosphate <=> alpha-D-Glucose 6-phosphate (R00959, EC 5.4.2.2). Catalysed by phosphoglucomutase: pgm (K6K41_11970); phosphomannomutase / phosphoglucomutase: K6K41_24105.
- Ethanol <=> Acetaldehyde. Ethanol + 2 Ferricytochrome c <=> 2 Ferrocytochrome c + Acetaldehyde + 2 H+ (R05198, EC 1.1.2.8). Catalysed by alcohol dehydrogenase (cytochrome c): K6K41_05430.
- Ethanol <=> Acetaldehyde. Ethanol + 2 Ferricytochrome cL <=> Acetaldehyde + 2 Ferrocytochrome cL + 2 H+ (R09127, EC 1.1.2.7). Catalysed by methanol dehydrogenase (cytochrome c) subunit 1: K6K41_19550; methanol dehydrogenase (cytochrome c) subunit 2: K6K41_19565.

Modules complete in this genome
- Pyruvate oxidation, pyruvate => acetyl-CoA (M00307)
